Degradation of flavonoids - Rahnella aquatilis CIP 78.65 = ATCC 33071
KEGG pathway raq00946
Organism: Rahnella aquatilis CIP 78.65 = ATCC 33071 (Prokaryotes > Bacteria > Enterobacteria > Rahnella)
Projected from a reference pathway through KEGG orthologs, so not all of it need apply to this organism.
Class: Metabolism > Biosynthesis of other secondary metabolites

[Reactions]
* Daidzin => Daidzein. Daidzin + H2O <=> Daidzein + beta-D-Glucose (R13051, EC 3.2.1.21). Catalysed by beta-glucosidase: Rahaq2_0584, Rahaq2_2118.
* Genistin => Genistein. Genistin + H2O <=> Genistein + beta-D-Glucose (R13052, EC 3.2.1.21). Catalysed by beta-glucosidase: Rahaq2_0584, Rahaq2_2118.
* Rutin => Isoquercitrin. Rutin + H2O <=> Isoquercitrin + beta-L-Rhamnose (R13063, EC 3.2.1.40). Catalysed by alpha-L-rhamnosidase: Rahaq2_2217.
* Isoquercitrin => Quercetin. Isoquercitrin + H2O <=> Quercetin + beta-D-Glucose (R13065, EC 3.2.1.21). Catalysed by beta-glucosidase: Rahaq2_0584, Rahaq2_2118.
* Naringin => Naringenin 7-O-beta-D-glucoside. Naringin + H2O <=> Naringenin 7-O-beta-D-glucoside + beta-L-Rhamnose (R13064, EC 3.2.1.40). Catalysed by alpha-L-rhamnosidase: Rahaq2_2217.
* Naringenin 7-O-beta-D-glucoside => Naringenin. Naringenin 7-O-beta-D-glucoside + H2O <=> Naringenin + beta-D-Glucose (R13081, EC 3.2.1.21). Catalysed by beta-glucosidase: Rahaq2_0584, Rahaq2_2118.
